Organism: Pseudomonas taeanensis MS-3. Proteins placed by automatic annotation (unreviewed entries).

Sub-pathway: L-leucine from 3-methyl-2-oxobutanoate
Step 1 of 4: 2-isopropylmalate synthase (EC 2.3.3.13). Genes: leuA (TMS3_0108405, A0A0A1YKC3), leuA (TMS3_0109960, A0A0A1YMF1)
  3-methyl-2-oxobutanoate + acetyl-CoA + H2O = (2S)-2-isopropylmalate + CoA + H(+) [RHEA:21524]
Step 2 of 4: 3-isopropylmalate dehydratase (EC 4.2.1.33). Genes: leuD (TMS3_0112290, A0A0A1YJY1), leuC (TMS3_0112285, A0A0A1YME2)
  (2R,3S)-3-isopropylmalate = (2S)-2-isopropylmalate [RHEA:32287]
Step 3 of 4: 3-isopropylmalate dehydrogenase (EC 1.1.1.85). Genes: leuB (TMS3_0112295, A0A0A1YMR1)
  (2R,3S)-3-isopropylmalate + NAD(+) = 4-methyl-2-oxopentanoate + CO2 + NADH [RHEA:32271]
Step 4 of 4: branched-chain-amino-acid transaminase (EC 2.6.1.42). Genes: ilvE (TMS3_0105660, A0A0A1YQN0)
  L-leucine + 2-oxoglutarate = 4-methyl-2-oxopentanoate + L-glutamate [RHEA:18321]
  L-valine + 2-oxoglutarate = 3-methyl-2-oxobutanoate + L-glutamate [RHEA:24813]
  L-isoleucine + 2-oxoglutarate = (S)-3-methyl-2-oxopentanoate + L-glutamate [RHEA:24801]

Pathway: L-leucine biosynthesis (amino-acid biosynthesis) in Pseudomonas taeanensis MS-3.
